Organism: Galdieria sulphuraria
Source: MapMan bin assignment (Mercator4 X4, Ensembl Plants 39)

Genes assigned to this bin (1):
- Gasu_05220 (prefoldin alpha subunit)

MapMan bin: Cytoskeleton > actin and tubulin folding > Prefoldin co-chaperone complex > PFD5 component
Identifier: 20.3.2.5
Parent bin: Cytoskeleton > actin and tubulin folding > Prefoldin co-chaperone complex
